# Dexibuprofen Action Pathway (SMP0126112, PW127691)

Organism: Homo sapiens
Category: Metabolite Pathway / Drug Action

## Summary
Dexibuprofen, or S(+)-ibuprofen, is one of the two active enantiomer of racemic ibuprofen, a non-steroidal anti-inflammatory drug (NSAID). It is used to treat pain and inflammation in many conditions. This drug is available as an oral tablet. Dexibuprofen targets the prostaglandin G/H synthase-1 (COX-1) and prostaglandin G/H synthase-2 (COX-2) in the cyclooxygenase pathway. The cyclooxygenase pathway begins in the cytosol with phospholipids being converted into arachidonic acid by the action of phospholipase A2. The rest of the pathway occurs on the endoplasmic reticulum membrane, where prostaglandin G/H synthase 1 & 2 convert arachidonic acid into prostaglandin H2. Prostaglandin H2 can either be converted into thromboxane A2 via thromboxane A synthase, prostacyclin/prostaglandin I2 via prostacyclin synthase, or prostaglandin E2 via prostaglandin E synthase. COX-2 is an inducible enzyme, and during inflammation, it is responsible for prostaglandin synthesis. It leads to the formation of prostaglandin E2 which is responsible for contributing to the inflammatory response by activating immune cells and for increasing pain sensation by acting on pain fibers. Dexibuprofen inhibits the action of COX-1 and COX-2 on the endoplasmic reticulum membrane. This reduces the formation of prostaglandin H2 and therefore, prostaglandin E2 (PGE2). The low concentration of prostaglandin E2 attenuates the effect it has on stimulating immune cells and pain fibers, consequently reducing inflammation and pain. Fever is triggered by inflammatory and infectious diseases. Cytokines are produced in the central nervous system (CNS) during an inflammatory response. These cytokines induce COX-2 production that increases the synthesis of prostaglandin, specifically prostaglandin E2 which adjusts hypothalamic temperature control by increasing heat production. Because dexibuprofen decreases PGE2 in the CNS, it has an antipyretic effect. Antipyretic effects results in increased peripheral blood flow, vasodilation, and subsequent heat dissipation.

## Reactions among these elements
1. Arachidonic acid + 2 Oxygen => Prostaglandin G2; enzyme: Prostaglandin G/H synthase 1 (PTGS1), Prostaglandin G/H synthase 2 (PTGS2)
2. Prostaglandin G2 => Prostaglandin H2 + Water; enzyme: Prostaglandin G/H synthase 1 (PTGS1), Prostaglandin G/H synthase 2 (PTGS2)
3. Prostaglandin H2 => Thromboxane A2; enzyme: Thromboxane-A synthase  (TBXAS1)
4. Prostaglandin H2 => Prostaglandin I2; enzyme: Prostacyclin synthase (PTGIS)
5. Prostaglandin H2 => Prostaglandin E2; enzyme: Prostaglandin E synthase (PTGES)
6. Arachidonic acid => Prostaglandin G2; enzyme: Prostaglandin G/H synthase 1 (PTGS1), Prostaglandin G/H synthase 2 (PTGS2)
7. Arachidonic acid => Prostaglandin H2; enzyme: Prostaglandin G/H synthase 1 (PTGS1), Prostaglandin G/H synthase 2 (PTGS2)

## Proteins
Prostaglandin G/H synthase 1 (PTGS1, P23219); Prostaglandin G/H synthase 2 (PTGS2, P35354); Solute carrier family 22 member 6 (SLC22A6, Q4U2R8); Prostaglandin E synthase (PTGES, O14684); Prostacyclin synthase (PTGIS, Q16647); Thromboxane-A synthase (TBXAS1, P24557); Thromboxane-A synthase (TBXAS1, Q9HD82); Cytosolic phospholipase A2 (PLA2G4A, P47712)

## Compounds and other labels in the diagram
Acceptor; Arachidonic acid; Calcium; Glutathione; Inhibition; Oxygen; Prostaglandin E2; Prostaglandin G2; Prostaglandin H2; Prostaglandin I2; Prostaglandins; Reduced acceptor; Thromboxane A2; Water

## References
PMID 29126136, PMID 22043330, PMID 12807998, PMID 10961664, PMID 19949916, PMID 7041104, PMID 12723739, PMID 19552094, PMID 19032727, PMID 23316393, PMID 9305847, PMID 10377395, PMID 10760517, PMID 8185632, PMID 11281454